EMBL GEMs Massilia niastensis DSM 21313: Aromatic Compound degradation
Organism: Massilia niastensis DSM 21313
6 reactions and 5 genes.
The model file names no subsystems; reactions are grouped by the subsystem or pathway that their identifiers have in BiGG, VMH, KEGG or MetaCyc, so a group may be only a fragment of its pathway.

1. Benzoate CoA ligase, EC 6.2.1.25
   ATP + CoA + 4 H+ + Benzoate -> AMP + Diphosphate + Benzoyl-CoA  (cytosol)
   Genes: WP_020652563.1

2. Benzoylsuccinyl-CoA thiolase
   CoA + 4 H+ + O-Succinylbenzoyl-CoA <-> Succinyl-CoA + Benzoyl-CoA  (cytosol)

3. Succinyl:benzoate CoA transferase
   4 H+ + Succinyl-CoA + Benzoate <-> Succinate + Benzoyl-CoA  (cytosol)
   Genes: WP_020656114.1

4. Succinyl:4-hydroxybenzoate CoA transferase
   4-Hydroxybenzoate + Succinyl-CoA <-> Succinate + 4 hydroxybenoyl CoA  (cytosol)
   Genes: WP_020656114.1

5. 4-hydroxybenzoylCoA reducatse
   6 H+ + 4 hydroxybenoyl CoA + Ferredoxin (reduced form 4:2) -> H2O + Benzoyl-CoA + Ferredoxin (oxidized form 4:2)  (cytosol)
   Genes: WP_020654441.1 and WP_020654442.1 and WP_020656141.1

6. 4-hydroxybenzoate--coenzyme A ligase, EC 6.2.1.27
   4-Hydroxybenzoate + ATP + CoA -> AMP + Diphosphate + 4 hydroxybenoyl CoA  (cytosol)
   Genes: WP_020652563.1

Genes: WP_020654441.1, WP_020654442.1, WP_020656141.1, WP_020652563.1, WP_020656114.1